Pathway: Fluorobenzoate degradation - Sneathiella marina
KEGG pathway snea00364
Organism: Sneathiella marina (Prokaryotes > Bacteria > Alphaproteobacteria > Sneathiella)
Projected from a reference pathway through KEGG orthologs, so not all of it need apply to this organism.
Class: Metabolism > Xenobiotics biodegradation and metabolism

Reactions:
Bromoxynil => 3,5-Dibromo-4-hydroxybenzamide. Bromoxynil + H2O <=> 3,5-Dibromo-4-hydroxybenzamide (R07780, EC 4.2.1.84). Catalysed by nitrile hydratase subunit alpha: nthA (NBZ79_00880), nthA (NBZ79_06050), nthA (NBZ79_17710); nitrile hydratase subunit beta: nthB (NBZ79_00885), NBZ79_06060, nthB (NBZ79_17705).
5-Fluoromuconolactone => 2-Maleylacetate. 5-Fluoromuconolactone + H2O <=> 2-Maleylacetate + Hydrofluoric acid (R08120, EC 3.1.1.45). Catalysed by carboxymethylenebutenolidase: NBZ79_15410.
3-Fluoro-cis,cis-muconate <=> 4-Fluoromuconolactone (R08116, EC 5.5.1.1). Catalysed by muconate cycloisomerase: NBZ79_00715.
4-Fluoromuconolactone => 2-Maleylacetate. 4-Fluoromuconolactone + H2O <=> 2-Maleylacetate + Hydrofluoric acid (R08121, EC 3.1.1.45). Catalysed by carboxymethylenebutenolidase: NBZ79_15410.
